Organism: Enhygromyxa salina. Proteins placed by automatic annotation (unreviewed entries).

Sub-pathway: L-threonine from L-aspartate
Step 1 of 5: aspartate kinase (EC 2.7.2.4). Genes: ectAsk (A0A109ZX67), ask (ENSA5_64290, A0A2S9XCC9), thrA (ENSA5_19450, A0A2S9YDB1), lysC (ENSA5_17050, A0A2S9YDZ4)
  L-aspartate + ATP = 4-phospho-L-aspartate + ADP [RHEA:23776]
Step 3 of 5: homoserine dehydrogenase (EC 1.1.1.3). Genes: hom (ENSA5_20430, A0A2S9YCW7)
  L-homoserine + NADP(+) = L-aspartate 4-semialdehyde + NADPH + H(+) [RHEA:15761]
Step 4 of 5: homoserine kinase (EC 2.7.1.39). Genes: thrB_1 (ENSA5_04350, A0A2S9YJ44)
  L-homoserine + ATP = O-phospho-L-homoserine + ADP + H(+) [RHEA:13985]

Pathway: L-threonine biosynthesis (amino-acid biosynthesis) in Enhygromyxa salina.
